Penicillin and cephalosporin biosynthesis - Rhodococcus rhodochrous
KEGG pathway rrt00311
Organism: Rhodococcus rhodochrous (Prokaryotes > Bacteria > Actinomycetota > Rhodococcus)
Projected from a reference pathway through KEGG orthologs, so not all of it need apply to this organism.
Class: Metabolism > Biosynthesis of other secondary metabolites

Penicillins (Penams) and cephalosporins (cephems) are beta-lactam antibiotics containing 6-aminopenicillanate (6-APA) and 7-aminocephalosporanate (7-ACA) nuclei, respectively. 6-APA and 7-ACA are key intermediates for a variety of semisynthetic penicillin and cephalosporin derivatives. Penicillins are produced only by fungi, while cephalosporins (including cephamycins) are produced by fungi and bacteria. Both antibiotics are synthesized from L-2-aminoadipate, L-cysteine and L-valine through a common pathway. It starts with the condensation of these three amino acids by the non-ribosomal peptide synthetase to form the tripeptide delta-(L-2-aminoadipyl)-L-cysteinyl-D-valine (ACV). The linear ACV tripeptide is then converted to bicyclic isopenicillin N by isopenicillin N synthase, in which the beta-lactam ring is formed. Isopenicillin N is the branch point of penicillin and cephalosporin pathways.

## Reactions
  Penicillin => Penicilloic acid. Penicillin + H2O <=> Penicilloic acid (R06363, EC 3.5.2.6). Catalysed by beta-lactamase class A: blaB (4535765_00935), blaF (4535765_00937).
